A KEGG organism pathway
Organism: Buceros rhinoceros silvestris (rhinoceros hornbill) (Eukaryotes > Animals > Birds > other Telluraves)
Projected from a reference pathway through KEGG orthologs, so not all of it need apply to this organism.

[Interactions and regulation (reference wiring, genes placed by orthology)]
* L-Leucine inhibits 104494926 [SESN2].
* 104494926 [SESN2] inhibits MIOS group (MIOS, SEH1L, WDR59, SEC13).
* MIOS group inhibits DEPDC5/NPRL2/NPRL3.
* AMP activates PRKAA1/104490049 [PRKAA].
* PRKAA1/104490049 [PRKAA] activates the complex of TSC1/TSC2 + TBC1D7 by phosphorylation.
* PRKAA1/104490049 [PRKAA] inhibits MTOR by phosphorylation.
* The complex of TSC1/TSC2 + TBC1D7 inhibits RHEB.
* RHEB activates MTOR.
* MTOR binds MLST8, TELO2, RPTOR and TTI1.
* MTOR activates CLIP1, GRB10, LPIN1/LPIN3/LPIN2 and RPS6KB1 by phosphorylation.
* MTOR inhibits ULK1/ULK2 and EIF4EBP1 by phosphorylation.
* TELO2 binds TTI1.
* EIF4EBP1 inhibits EIF4E2/EIF4E/104498216 [EIF4E].
* RPS6KB1 activates RPS6 by phosphorylation.
* The complex of STK11 + STRADA/STRADB + CAB39/CAB39L activates PRKAA1/104490049 [PRKAA] by phosphorylation.
* 104501223 [SLC38A9] activates LAMTOR3/LAMTOR5.
* LAMTOR3/LAMTOR5 activates RRAGC.
* RRAGC activates MTOR.
* ATP6V1A group (ATP6V1A, ATP6V1B2, ATP6V1C2, ATP6V1C1, ATP6V1D, ATP6V1E1, ATP6V1G1, ATP6V1H, 104495871 [ATPeV1B], 104489012 [ATPeV1G]) activates LAMTOR3/LAMTOR5.
* FNIP1/104494578 [FNIP2] binds FLCN.
* The complex of FLCN + FNIP1/104494578 [FNIP2] activates RRAGC.
* WNT6 group (WNT6, WNT7A, WNT7B, WNT8A, WNT8B, WNT9B, WNT9A, WNT16, 104499295 [WNT2], 104492769 [WNT3], 104498366 [WNT3], 104491492 [WNT4], 104496028 [WNT4], 104491837 [WNT5], 104496417 [WNT5], 104489292 [WNT10], 104499272 [WNT11], 104500977 [WNT11]) activates the complex of FZD7 group (FZD7, FZD3, FZD4, FZD6, FZD10, 104489975 [FZD1_7], 104502003 [FZD2], 104498937 [FZD5_8], 104495283 [FZD9_10]) + LRP6/LRP5.
* The complex of FZD7 group + LRP6/LRP5 activates DVL1/DVL3.
* DVL1/DVL3 inhibits 104500366 [GSK3B].
* 104500366 [GSK3B] activates the complex of TSC1/TSC2 + TBC1D7 by phosphorylation.
* FZD7 group binds LRP6/LRP5.
* 104489141 [TNFRSF1A] activates IKBKB.
* IKBKB inhibits the complex of TSC1/TSC2 + TBC1D7 by phosphorylation.
* DDIT4 activates the complex of TSC1/TSC2 + TBC1D7.
* 104493171 [DEPTOR]/104493215 [DEPTOR] inhibits MTOR.
* PTEN inhibits Phosphatidylinositol-3,4,5-trisphosphate by phosphorylation.
* Phosphatidylinositol-3,4,5-trisphosphate activates PDPK1.
* PDPK1 activates AKT1/104495793 [AKT] by phosphorylation.
* AKT1/104495793 [AKT] activates CHUK.
* AKT1/104495793 [AKT] inhibits the complex of TSC1/TSC2 + TBC1D7 by phosphorylation.
* CHUK activates MTOR by phosphorylation.
* MTOR binds RICTOR.
* MTOR activates RHOA, 104493344 [PRKCA] and SGK1 by phosphorylation.
* RICTOR binds MAPKAP1/104498607 [MAPKAP1] and PRR5/PRR5L.
* IGF1/INS activates IGF1R/INSR.
* IGF1R/INSR activates GRB2 and IRS1.
* GRB2 activates SOS2/SOS1.
* SOS2/SOS1 activates HRAS/KRAS/104499025 [NRAS].
* HRAS/KRAS/104499025 [NRAS] activates BRAF/RAF1.
* BRAF/RAF1 activates MAP2K1/MAP2K2 by phosphorylation.
* MAP2K1/MAP2K2 activates MAPK1 by phosphorylation.
* MAPK1 activates RPS6KA1 group (RPS6KA1, RPS6KA2, RPS6KA3, 104498369 [RPS6KA]) by phosphorylation.
* MAPK1 inhibits the complex of TSC1/TSC2 + TBC1D7 by phosphorylation.
* RPS6KA1 group inhibits the complex of TSC1/TSC2 + TBC1D7 by phosphorylation.
* IRS1 activates PIK3CA group (PIK3CA, PIK3CB, PIK3CD, PIK3R1, PIK3R3, 104499813 [PIK3R1_2_3]) by phosphorylation.
* PIK3CA group activates Phosphatidylinositol-3,4,5-trisphosphate.
* PIK3CA group activates MTOR by phosphorylation.
* GRB10 inhibits IGF1R/INSR.
* RPS6KB1 inhibits IRS1 by phosphorylation.

[Genes]
* SLC7A5 (104493409): large neutral amino acids transporter small subunit 1 [K13780]
* 104501223: putative sodium-coupled neutral amino acid transporter 9 [K14995]
* ATP6V1A (104489721): V-type proton ATPase catalytic subunit A [K02145; EC 7.1.2.2]
* ATP6V1B2 (104492234): V-type proton ATPase subunit B, brain isoform [K02147]
* 104495871: V-type proton ATPase subunit B, kidney isoform-like [K02147]
* ATP6V1C2 (104489822): V-type proton ATPase subunit C 2 [K02148]
* ATP6V1C1 (104497708): V-type proton ATPase subunit C 1 [K02148]
* ATP6V1D (104489022): V-type proton ATPase subunit D [K02149]
* ATP6V1E1 (104501514): V-type proton ATPase subunit E 1 [K02150]
* 104489012: V-type proton ATPase subunit G 3-like [K02152]
* ATP6V1G1 (104492121): V-type proton ATPase subunit G 1 [K02152]
* ATP6V1H (104488179): V-type proton ATPase subunit H [K02144]
* LAMTOR3 (104495416): ragulator complex protein LAMTOR3 [K04370]
* LAMTOR5 (104497983): ragulator complex protein LAMTOR5 [K16344]
* FLCN (104494554): folliculin [K09594]
* FNIP1 (104499601): folliculin-interacting protein 1 [K20400]
* 104494578: folliculin-interacting protein 2-like [K20401]
* RRAGC (104501421): ras-related GTP-binding protein C [K16186]
* 104494926: sestrin-2-like [K20394]
* 104495825: GATS-like protein 1 [K23081]
* MIOS (104497172): WD repeat-containing protein mio [K20407]
* SEH1L (104491502): nucleoporin SEH1 [K14299]
* WDR59 (104499889): WD repeat-containing protein 59 [K20409]
* SEC13 (104493750): protein SEC13 homolog [K14004]
* DEPDC5 (104499042): DEP domain-containing protein 5 isoform X1 [K20404]
* NPRL2 (104497198): nitrogen permease regulator 2-like protein [K20405]
* NPRL3 (104492939): nitrogen permease regulator 3-like protein [K20406]
* SKP2 (104489774): S-phase kinase-associated protein 2 [K03875]
* RNF152 (104492402): E3 ubiquitin-protein ligase RNF152 [K15705; EC 2.3.2.27]
* RPTOR (104496945): regulatory-associated protein of mTOR [K07204]
* MTOR (104501929): LOW QUALITY PROTEIN: serine/threonine-protein kinase mTOR [K07203; EC 2.7.11.1]
* 104493171: DEP domain-containing mTOR-interacting protein-like [K20402]
* 104493215: DEP domain-containing mTOR-interacting protein [K20402]
* MLST8 (104499901): target of rapamycin complex subunit LST8 [K08266]
* TELO2 (104493587): telomere length regulation protein TEL2 homolog [K11137]
* TTI1 (104493876): TELO2-interacting protein 1 homolog [K20403]
* CLIP1 (104490510): CAP-Gly domain-containing linker protein 1 isoform X1 [K10421]
* GRB10 (104500219): growth factor receptor-bound protein 10 [K20064]
* LPIN1 (104492017): phosphatidate phosphatase LPIN1 isoform X1 [K15728; EC 3.1.3.4]
* LPIN3 (104496305): LOW QUALITY PROTEIN: phosphatidate phosphatase LPIN3 [K15728; EC 3.1.3.4]
* LPIN2 (104500140): phosphatidate phosphatase LPIN2 isoform X1 [K15728; EC 3.1.3.4]
* ULK1 (104496769): LOW QUALITY PROTEIN: serine/threonine-protein kinase ULK1 [K21357; EC 2.7.11.1]
* ULK2 (104490203): serine/threonine-protein kinase ULK2 [K08269; EC 2.7.11.1]
* EIF4EBP1 (104500549): eukaryotic translation initiation factor 4E-binding protein 1 [K07205]
* 104498216: eukaryotic translation initiation factor 4E-1A-like [K03259]
* EIF4E2 (104498257): eukaryotic translation initiation factor 4E type 2 [K03259]
* EIF4E (104500320): eukaryotic translation initiation factor 4E [K03259]
* RPS6KB1 (104488151): ribosomal protein S6 kinase beta-1 isoform X1 [K04688; EC 2.7.11.1]
* RPS6 (104494939): 40S ribosomal protein S6 [K02991]
* STRADA (104496683): STE20-related kinase adapter protein alpha [K08271]
* STRADB (104500027): STE20-related kinase adapter protein beta [K17532]
* STK11 (104491427): serine/threonine-protein kinase STK11 [K07298; EC 2.7.11.1]
* CAB39 (104492930): calcium-binding protein 39 [K08272]
* CAB39L (104499987): calcium-binding protein 39-like [K08272]
* 104490049: 5'-AMP-activated protein kinase catalytic subunit alpha-2 [K07198; EC 2.7.11.31]
* PRKAA1 (104500448): 5'-AMP-activated protein kinase catalytic subunit alpha-1 [K07198; EC 2.7.11.31]
* TSC1 (104493433): hamartin [K07206]
* TSC2 (104493029): tuberin [K07207]
* TBC1D7 (104495413): TBC1 domain family member 7 isoform X1 [K20396]
* RHEB (104493536): GTP-binding protein Rheb [K07208]
* DDIT4 (104493163): DNA damage-inducible transcript 4 protein [K08270]
* 104499295: protein Wnt-2b [K00182]
* 104492769: protein Wnt-3a-like [K00312]
* 104498366: proto-oncogene Wnt-3 [K00312]
* 104491492: protein Wnt-4-like [K00408]
* 104496028: protein Wnt-4 [K00408]
* 104491837: protein Wnt-5a [K00444]
* 104496417: protein Wnt-5b [K00444]
* WNT6 (104498258): protein Wnt-6 [K00445]
* WNT7A (104493774): protein Wnt-7a [K00572]
* WNT7B (104497357): protein Wnt-7b [K00572]
* WNT8A (104490319): protein Wnt-8a [K00714]
* WNT8B (104495341): protein Wnt-8b [K00714]
* WNT9B (104489077): protein Wnt-9b [K01064]
* WNT9A (104502199): protein Wnt-9a [K01064]
* 104489292: protein Wnt-10a-like [K01357]
* 104499272: protein Wnt-11 [K01384]
* 104500977: protein Wnt-11b-like [K01384]
* WNT16 (104493905): protein Wnt-16 [K01558]
* 104489975: frizzled-1 [K02432]
* FZD7 (104493628): frizzled-7 [K02432]
* 104502003: frizzled-2 [K02235]
* FZD3 (104495195): frizzled-3 [K02329]
* FZD4 (104490156): frizzled-4 [K02354]
* 104498937: frizzled-5-like [K02375]
* FZD6 (104489867): frizzled-6 [K02376]
* 104495283: frizzled-9 [K02842]
* FZD10 (104496090): frizzled-10 [K02842]
* LRP6 (104492701): low-density lipoprotein receptor-related protein 6 [K03068]
* LRP5 (104493919): low-density lipoprotein receptor-related protein 5 [K03068]
* DVL1 (104493283): segment polarity protein dishevelled homolog DVL-1 [K02353]
* DVL3 (104496772): segment polarity protein dishevelled homolog DVL-3 [K02353]
* 104500366: glycogen synthase kinase-3 beta-like [K03083; EC 2.7.11.26]
* 104489141: tumor necrosis factor receptor superfamily member 1A-like [K03158]
* IKBKB (104487936): inhibitor of nuclear factor kappa-B kinase subunit beta [K07209; EC 2.7.11.10]
* INS (104488944): insulin [K04526]
* IGF1 (104499498): insulin-like growth factor I [K05459]
* INSR (104497058): insulin receptor [K04527; EC 2.7.10.1]
* IGF1R (104492992): insulin-like growth factor 1 receptor [K05087; EC 2.7.10.1]
* GRB2 (104496789): growth factor receptor-bound protein 2 [K04364]
* SOS2 (104498255): son of sevenless homolog 2 [K03099]
* SOS1 (104501934): son of sevenless homolog 1 [K03099]
* HRAS (104494437): GTPase HRas [K02833]
* KRAS (104497670): GTPase KRas isoform X1 [K07827]
* 104499025: GTPase NRas [K07828]
* BRAF (104500203): serine/threonine-protein kinase B-raf isoform X1 [K04365; EC 2.7.11.1]
* RAF1 (104494904): RAF proto-oncogene serine/threonine-protein kinase [K04366; EC 2.7.11.1]
* MAP2K1 (104490724): dual specificity mitogen-activated protein kinase kinase 1 [K04368; EC 2.7.12.2]
* MAP2K2 (104494663): LOW QUALITY PROTEIN: dual specificity mitogen-activated protein kinase kinase 2 [K04369; EC 2.7.12.2]
* MAPK1 (104490261): mitogen-activated protein kinase 1 [K04371; EC 2.7.11.24]
* RPS6KA1 (104493412): ribosomal protein S6 kinase alpha-1 [K04373; EC 2.7.11.1]
* 104498369: ribosomal protein S6 kinase alpha-6 [K04373; EC 2.7.11.1]
* RPS6KA2 (104501865): ribosomal protein S6 kinase alpha-2 [K04373; EC 2.7.11.1]
* RPS6KA3 (104502218): ribosomal protein S6 kinase alpha-3 [K04373; EC 2.7.11.1]
* IRS1 (104487845): insulin receptor substrate 1 [K16172]
* PIK3R1 (104495015): phosphatidylinositol 3-kinase regulatory subunit alpha isoform X1 [K02649]
* 104499813: LOW QUALITY PROTEIN: phosphatidylinositol 3-kinase regulatory subunit beta-like [K02649]
* PIK3R3 (104502170): phosphatidylinositol 3-kinase regulatory subunit gamma [K02649]
* PIK3CA (104493463): phosphatidylinositol 4,5-bisphosphate 3-kinase catalytic subunit alpha isoform [K00922; EC 2.7.1.153]
* PIK3CB (104495091): phosphatidylinositol 4,5-bisphosphate 3-kinase catalytic subunit beta isoform [K00922; EC 2.7.1.153]
* PIK3CD (104495564): phosphatidylinositol 4,5-bisphosphate 3-kinase catalytic subunit delta isoform [K00922; EC 2.7.1.153]
* PTEN (104494386): phosphatidylinositol 3,4,5-trisphosphate 3-phosphatase and dual-specificity protein phosphatase PTEN [K01110; EC 3.1.3.16, 3.1.3.48, 3.1.3.67]
* PDPK1 (104489831): 3-phosphoinositide-dependent protein kinase 1 [K06276; EC 2.7.11.1]
* 104495793: RAC-gamma serine/threonine-protein kinase [K04456; EC 2.7.11.1]
* AKT1 (104495857): RAC-alpha serine/threonine-protein kinase isoform X1 [K04456; EC 2.7.11.1]
* CHUK (104488253): inhibitor of nuclear factor kappa-B kinase subunit alpha [K04467; EC 2.7.11.10]
* 104498607: target of rapamycin complex 2 subunit MAPKAP1-like [K20410]
* MAPKAP1 (104499832): target of rapamycin complex 2 subunit MAPKAP1 [K20410]
* RICTOR (104493317): rapamycin-insensitive companion of mTOR [K08267]
* PRR5 (104494792): proline-rich protein 5 [K20411]
* PRR5L (104495855): proline-rich protein 5-like [K20411]
* RHOA (104494849): transforming protein RhoA [K04513]
* 104493344: protein kinase C alpha type [K02677; EC 2.7.11.13]
* SGK1 (104500561): serine/threonine-protein kinase Sgk1 [K13302; EC 2.7.11.1]

The pathway described above: mTOR signaling pathway - Buceros rhinoceros silvestris (rhinoceros hornbill)
KEGG pathway brhi04150
Class: Environmental Information Processing > Signal transduction
